Organism: Sphingobium jiangsuense. Proteins placed by automatic annotation (unreviewed entries).

Member: thymidylate synthase (EC 2.1.1.45). Genes: thyA (GGR43_000551, A0A7W6BJI5)
  dUMP + (6R)-5,10-methylene-5,6,7,8-tetrahydrofolate = 7,8-dihydrofolate + dTMP [RHEA:12104]

Pathway: dTTP biosynthesis (pyrimidine metabolism) in Sphingobium jiangsuense.
